Organism: Panicum hallii
Source: MapMan bin assignment (PLAZA 5.0)

Genes assigned to this bin (1):
- Pahal.2G498800

MapMan bin: Chromatin organisation > DNA methylation > RNA-directed DNA methylation (RdDM) pathway > RDR2-polymerase accessory protein (CLSY1/2)
Identifier: 12.5.1.10
Parent bin: Chromatin organisation > DNA methylation > RNA-directed DNA methylation (RdDM) pathway
